L-histidine degradation into L-glutamate in Pectinatus cerevisiiphilus

Class: Amino-acid degradation. Proteins placed by automatic annotation (unreviewed entries).

Sub-pathway: N-formimidoyl-L-glutamate from L-histidine
Step 2 of 3: urocanate hydratase (EC 4.2.1.49). Genes: EDC37_10776 (A0A4R3K8V1)
  4-imidazolone-5-propanoate = trans-urocanate + H2O [RHEA:13101]
Step 3 of 3: imidazolonepropionase (EC 3.5.2.7). Genes: hutI (EDC37_10777, A0A4R3K8Q6)
  4-imidazolone-5-propanoate + H2O = N-formimidoyl-L-glutamate [RHEA:23660]
